HINT1 pathway
Organism: Rattus norvegicus. WikiPathways WP5523.
This pathway was inferred from Homo sapiens pathway WP5523.gpml (WP5523_r141965) with a 96.0% conversion rate.
Classified as: Charcot-Marie-Tooth disease; disease pathway

HINT1 is a protein that can be mutated in charcot marie tooth disease.

Interactions:
- AP1 complex:Nfatc2:Fos:Jun complex => AP1 complex:Nfatc2:Fos:Jun complex (inhibited by Sh3rf1:Mapk9 complex; PMID 17510397)
- HINT1 (Hint1l1) stimulates Ccnh:Cdk7:TFIIH complex:Mnat1:AABR07063323.1 (LOC120103497):Gtf2h3:Gtf2h2:TF2H4:Gtf2h1:Ercc3:Ercc2 complex (PMID 28007994)
- HINT1 (Hint1l1) -| Nfkb1 (PMID 19089909)
- HINT1 (Hint1l1) -| Usf2 (PMID 19089909)
- HINT1 (Hint1l1) modifies Sh3rf1:Mapk9 complex (PMID 17510397)
- HINT1 (Hint1l1) => 5'-AMP:HINT1 (Hint1l1) complex (bound by 3'-lysyl-AMP; PMID 28007994, 21316334)
- HINT1 (Hint1l1) -| Mitf (PMID 22329685, 17510397)
- HINT1 (Hint1l1) binds RGD1564855 (Ruvbl1-ps1) (PMID 16014379)
- HINT1 (Hint1l1) binds Ruvbl2 (PMID 16014379)
- HINT1 (Hint1l1) modifies Ruvbl2:RGD1564855 (Ruvbl1-ps1) complex (PMID 16014379)
- Usf2 stimulates Nfkb1 (PMID 19089909)
- 5'-AMP:HINT1 (Hint1l1) complex stimulates [tRNA Aminoacylation] (PMID 28007994)
- Ruvbl2:RGD1564855 (Ruvbl1-ps1) complex -| Tcf4:CTNNB1 complex (PMID 19089909)
- ATP => 3'-lysyl-AMP (catalysed by Kars (Kars1); PMID 21316334)
- Lysine => 3'-lysyl-AMP (catalysed by Kars (Kars1); PMID 21316334)
- Guanosine 5'-monophosphorothioate -> Guanosine 5'-monophosphorothioate (catalysed by HINT1 (Hint1l1); PMID 20940308, 28007994)
- Guanosine 5'-monophosphorothioate stimulates [ATP-sensitive potassium channels pathway] (PMID 28007994)

Genes and proteins (23): Ccnh, Tcf4, Nfkb1, CTNNB1, Cdk7, Nfatc2, Fos, Kars1, Usf2, Mitf, Hint1l1, Jun, Sh3rf1, Mapk9, Ruvbl2, Ruvbl1-ps1, Mnat1, LOC120103497, Gtf2h3, Gtf2h2, Gtf2h1, Ercc3, Ercc2

Metabolites: Guanosine 5'-monophosphorothioate, 5'-AMP, 3'-lysyl-AMP, ATP, Lysine

Linked pathways: tRNA Aminoacylation; ATP-sensitive potassium channels pathway
Notes on components:
- Ccnh: "Cyclin H" originally
References:
- Wang J et al. (2012) Side chain independent recognition of aminoacyl adenylates by the Hint1 transcription suppressor. J Phys Chem B. PMID 22329685
- Weiske J et al. (2005) The histidine triad protein Hint1 interacts with Pontin and Reptin and inhibits TCF-beta-catenin-mediated transcription. J Cell Sci. PMID 16014379
- Wang L et al. (2009) HINT1 inhibits beta-catenin/TCF4, USF2 and NFkappaB activity in human hepatoma cells. Int J Cancer. PMID 19089909
- Peeters K et al. (2017) Axonal neuropathy with neuromyotonia: there is a HINT. Brain. PMID 28007994
- Wang L et al. (2007) Hint1 inhibits growth and activator protein-1 activity in human colon cancer cells. Cancer Res. PMID 17510397
- Martin J et al. (2011) Hit proteins, mitochondria and cancer. Biochim Biophys Acta. PMID 21316334
- Ozga M et al. (2010) Histidine triad nucleotide-binding protein 1 (HINT-1) phosphoramidase transforms nucleoside 5'-O-phosphorothioates to nucleoside 5'-O-phosphates. J Biol Chem. PMID 20940308